Pathway: Ascorbate and aldarate metabolism - Vibrio ruber
KEGG pathway vru00053
Organism: Vibrio ruber (Prokaryotes > Bacteria > other Gammaproteobacteria > Vibrio)
Derived from the reference map by orthology, which does not show that the pathway is active here.
Class: Metabolism > Carbohydrate metabolism

## Ascorbate degradation, ascorbate => D-xylulose-5P (module M00550, complete in this genome)
1. Ascorbate => L-Ascorbate 6-phosphate. Protein N(pi)-phospho-L-histidine + Ascorbate <=> Protein histidine + L-Ascorbate 6-phosphate (R07671, EC 2.7.1.194). Catalysed by ascorbate PTS system EIIA or EIIAB component: RND59_14900, RND59_01820, RND59_02095; ascorbate PTS system EIIB component: RND59_14895, RND59_01800, RND59_02090; ascorbate PTS system EIIC component: RND59_14890, RND59_01805.
2. L-Ascorbate 6-phosphate => 3-Dehydro-L-gulonate 6-phosphate. L-Ascorbate 6-phosphate + H2O <=> 3-Dehydro-L-gulonate 6-phosphate (R07677, EC 3.1.1.-). Catalysed by L-ascorbate 6-phosphate lactonase: ulaG (RND59_02080).
3. 3-Dehydro-L-gulonate 6-phosphate => L-Xylulose 5-phosphate. 3-Dehydro-L-gulonate 6-phosphate + H+ <=> L-Xylulose 5-phosphate + CO2 (R07125, EC 4.1.1.85). Catalysed by 3-dehydro-L-gulonate-6-phosphate decarboxylase: RND59_02110, RND59_03305.
4. L-Xylulose 5-phosphate => L-Ribulose 5-phosphate. L-Ribulose 5-phosphate <=> L-Xylulose 5-phosphate (R03244, EC 5.1.3.22). Catalysed by L-ribulose-5-phosphate 3-epimerase: RND59_02115, RND59_03295.
5. L-Ribulose 5-phosphate <=> D-Xylulose 5-phosphate (R05850, EC 5.1.3.4). Catalysed by L-ribulose-5-phosphate 4-epimerase: RND59_02100, RND59_03315, RND59_06755.

## Further reactions
* UDP-glucose => UDP-glucuronate. UDP-glucose + H2O + 2 NAD+ <=> UDP-glucuronate + 2 NADH + 2 H+ (R00286, EC 1.1.1.22). Catalysed by UDPglucose 6-dehydrogenase: RND59_05240.
* beta-D-Glucuronoside => D-Glucuronate. H2O + beta-D-Glucuronoside <=> D-Glucuronate + Alcohol (R01478, EC 3.2.1.31). Catalysed by beta-glucuronidase: uidA (RND59_18600).
* L-Gulonate <=> L-Gulono-1,4-lactone. L-Gulono-1,4-lactone + H2O <=> L-Gulonate (R02933, EC 3.1.1.17). Catalysed by gluconolactonase: RND59_03275.
* D-Glucuronolactone <=> D-Glucarate. D-Glucuronolactone + NAD+ + 2 H2O <=> D-Glucarate + NADH + H+ (R02957, EC 1.2.1.3). Catalysed by aldehyde dehydrogenase (NAD+): RND59_09550.
* 2,5-Dioxopentanoate <=> 2-Oxoglutarate. 2,5-Dioxopentanoate + NADP+ + H2O <=> 2-Oxoglutarate + NADPH + H+ (R00264, EC 1.2.1.3). Catalysed by aldehyde dehydrogenase (NAD+): RND59_09550.
* 3-Dehydro-L-gulonate <=> (4R,5S)-4,5,6-Trihydroxy-2,3-dioxohexanoate. 3-Dehydro-L-gulonate + NAD+ <=> (4R,5S)-4,5,6-Trihydroxy-2,3-dioxohexanoate + NADH + H+ (R02637, EC 1.1.1.130). Catalysed by 3-dehydro-L-gulonate 2-dehydrogenase: yiaK (RND59_03335).
* 3-Dehydro-L-gulonate <=> (4R,5S)-4,5,6-Trihydroxy-2,3-dioxohexanoate. 3-Dehydro-L-gulonate + NADP+ <=> (4R,5S)-4,5,6-Trihydroxy-2,3-dioxohexanoate + NADPH + H+ (R02639, EC 1.1.1.130). Catalysed by 3-dehydro-L-gulonate 2-dehydrogenase: yiaK.
* 3-Dehydro-L-gulonate => 3-Dehydro-L-gulonate 6-phosphate. 3-Dehydro-L-gulonate + ATP <=> 3-Dehydro-L-gulonate 6-phosphate + ADP (R07127, EC 2.7.1.53). Catalysed by L-xylulokinase: RND59_03310.

## Modules complete in this genome
* Ascorbate degradation, ascorbate => D-xylulose-5P (M00550)
